Chromatin organisation > chromatin structure > DNA bridging
Ananas comosus, MapMan bin assignment (PLAZA 5.0)

Identifier: 12.1.2
Parent bin: Chromatin organisation > chromatin structure
Child terms with annotated genes: Chromatin organisation > chromatin structure > DNA bridging > linker histone (H1) (4)

Chromatin organisation > chromatin structure > DNA bridging > linker histone (H1) (4):
- Aco030196
- Aco031613
- LOC109714018 (histone H1-like)
- Aco000204
